One subsystem of AGORA2 Clostridium ihumii AP5, a genome-scale metabolic model of Clostridium ihumii AP5, version 2.01: 88 reactions and 8 genes.

reaction | equation | compartment | EC | gene rule | PMID
3-oxoacyl-[acyl-carrier-protein] synthase (n-C10:0) | proton + Malonyl-[acyl-carrier protein] + Octanoyl-ACP (n-C8:0ACP) => 3-Oxodecanoyl-[acyl-carrier protein] + acyl carrier protein + Carbon dioxide | cytosol | 2.3.1.41 | BN346_RS03955 and BN346_RS03930 | -
3-oxoacyl-[acyl-carrier-protein] reductase (n-C10:0) | 3-Oxodecanoyl-[acyl-carrier protein] + proton + Nicotinamide adenine dinucleotide phosphate - reduced <=> (R)-3-Hydroxydecanoyl-[acyl-carrier protein] + Nicotinamide adenine dinucleotide phosphate | cytosol | 1.1.1.100 | BN346_RS03935 or BN346_RS06670 or BN346_RS06175 or BN346_RS16760 | -
10-methyl-undecanoyl-ACPmalonyl-[acyl-carrier-protein] C-acyltransferase (decarboxylating) | 10-methyl-undecanoyl-ACP + proton + Malonyl-[acyl-carrier protein] => 12-methyl-3-oxo-tridecanoyl-ACP + acyl carrier protein + Carbon dioxide | cytosol | 2.3.1.41 | BN346_RS03955 and BN346_RS03930 | -
12-methyl-3-oxo-tridecanoyl-ACPNADP+ oxidoreductase | 12-methyl-3-oxo-tridecanoyl-ACP + proton + Nicotinamide adenine dinucleotide phosphate - reduced <=> 12-methyl-3-hydroxy-tridecanoyl-ACP + Nicotinamide adenine dinucleotide phosphate | cytosol | 1.1.1.100 | BN346_RS16760 or BN346_RS06175 or BN346_RS06670 or BN346_RS03935 | -
3-oxoacyl-[acyl-carrier-protein] synthase (n-C12:0) | Decanoyl-ACP (n-C10:0ACP) + proton + Malonyl-[acyl-carrier protein] => 3-Oxododecanoyl-[acyl-carrier protein] + acyl carrier protein + Carbon dioxide | cytosol | 2.3.1.41 | BN346_RS03955 and BN346_RS03930 | -
3-oxoacyl-[acyl-carrier-protein] reductase (n-C12:0) | 3-Oxododecanoyl-[acyl-carrier protein] + proton + Nicotinamide adenine dinucleotide phosphate - reduced <=> (R)-3-Hydroxydodecanoyl-[acyl-carrier protein] + Nicotinamide adenine dinucleotide phosphate | cytosol | 1.1.1.100 | BN346_RS06670 or BN346_RS03935 or BN346_RS16760 or BN346_RS06175 | -
12-methyl-tridecanoyl-ACPmalonyl-[acyl-carrier-protein] C-acyltransferase (decarboxylating) | 12-methyl-tridecanoyl-ACP + proton + Malonyl-[acyl-carrier protein] => 14-methyl-3-oxo-pentadecanoyl-ACP + acyl carrier protein + Carbon dioxide | cytosol | 2.3.1.41 | BN346_RS03955 and BN346_RS03930 | -
14-methyl-3-oxo-pentadecanoyl-ACPNADP+ oxidoreductase | 14-methyl-3-oxo-pentadecanoyl-ACP + proton + Nicotinamide adenine dinucleotide phosphate - reduced <=> 14-methyl-3-hydroxy-pentadecanoyl-ACP + Nicotinamide adenine dinucleotide phosphate | cytosol | 1.1.1.100 | BN346_RS06670 or BN346_RS03935 or BN346_RS16760 or BN346_RS06175 | -
3-oxoacyl-[acyl-carrier-protein] synthase (n-C14:0) | Dodecanoyl-ACP (n-C12:0ACP) + proton + Malonyl-[acyl-carrier protein] => 3-Oxotetradecanoyl-[acyl-carrier protein] + acyl carrier protein + Carbon dioxide | cytosol | 2.3.1.41 | BN346_RS03930 and BN346_RS03955 | -
3-oxoacyl-[acyl-carrier-protein] reductase (n-C14:0) | 3-Oxotetradecanoyl-[acyl-carrier protein] + proton + Nicotinamide adenine dinucleotide phosphate - reduced <=> (R)-3-Hydroxytetradecanoyl-[acyl-carrier protein] + Nicotinamide adenine dinucleotide phosphate | cytosol | 1.1.1.100 | BN346_RS06670 or BN346_RS03935 or BN346_RS16760 or BN346_RS06175 | -
3-oxoacyl-[acyl-carrier-protein] synthase (n-C16:0) | proton + Malonyl-[acyl-carrier protein] + Myristoyl-ACP (n-C14:0ACP) => 3-Oxohexadecanoyl-[acyl-carrier protein] + acyl carrier protein + Carbon dioxide | cytosol | 2.3.1.41 | BN346_RS03955 and BN346_RS03930 | -
3-oxoacyl-[acyl-carrier-protein] reductase (n-C16:0) | 3-Oxohexadecanoyl-[acyl-carrier protein] + proton + Nicotinamide adenine dinucleotide phosphate - reduced <=> R-3-hydroxypalmitoyl-[acyl-carrier protein] + Nicotinamide adenine dinucleotide phosphate | cytosol | 1.1.1.100 | BN346_RS06670 or BN346_RS03935 or BN346_RS16760 or BN346_RS06175 | -
3-oxoacyl-[acyl-carrier-protein] synthase (n-C18:0) | proton + Malonyl-[acyl-carrier protein] + Palmitoyl-ACP (n-C16:0ACP) => 3-Oxooctadecanoyl-[acyl-carrier protein] + acyl carrier protein + Carbon dioxide | cytosol | 2.3.1.41 | BN346_RS03955 and BN346_RS03930 | -
3-oxoacyl-[acyl-carrier-protein] reductase (n-C18:0) | 3-Oxooctadecanoyl-[acyl-carrier protein] + proton + Nicotinamide adenine dinucleotide phosphate - reduced <=> (R)-3-Hydroxyoctadecanoyl-[acyl-carrier protein] + Nicotinamide adenine dinucleotide phosphate | cytosol | 1.1.1.100 | BN346_RS03935 or BN346_RS06670 or BN346_RS06175 or BN346_RS16760 | -
2-methylpropionyl-ACPmalonyl-[acyl-carrier-protein] C-acyltransferase (decarboxylating) | 2-methylpropionyl-ACP,isobutyryl-ACP + proton + Malonyl-[acyl-carrier protein] => 4-methyl-3-oxo-pentanoyl-ACP + acyl carrier protein + Carbon dioxide | cytosol | 2.3.1.41 | BN346_RS03955 and BN346_RS03930 | -
4-methyl-3-oxo-pentanoyl-ACPNADP+ oxidoreductase | 4-methyl-3-oxo-pentanoyl-ACP + proton + Nicotinamide adenine dinucleotide phosphate - reduced <=> 4-methyl-3-hydroxy-pentanoyl-ACP + Nicotinamide adenine dinucleotide phosphate | cytosol | 1.1.1.100 | BN346_RS16760 or BN346_RS06175 or BN346_RS06670 or BN346_RS03935 | -
3-methylbutanoyl-ACPmalonyl-[acyl-carrier-protein] C-acyltransferase (decarboxylating) | 3-methylbutanoyl-ACP,isovaleryl-ACP + proton + Malonyl-[acyl-carrier protein] => 5-methyl-3-oxo-hexanoyl-ACP + acyl carrier protein + Carbon dioxide | cytosol | 2.3.1.41 | BN346_RS03955 and BN346_RS03930 | -
5-methyl-3-oxo-hexanoyl-ACPNADP+ oxidoreductase | 5-methyl-3-oxo-hexanoyl-ACP + proton + Nicotinamide adenine dinucleotide phosphate - reduced <=> 5-methyl-3-hydroxy-hexanoyl-ACP + Nicotinamide adenine dinucleotide phosphate | cytosol | 1.1.1.100 | BN346_RS03935 or BN346_RS06670 or BN346_RS06175 or BN346_RS16760 | -
5-methyl-3-hydroxy-hexanoyl-ACP hydro-lyase | 5-methyl-3-hydroxy-hexanoyl-ACP => 5-methyl-trans-hex-2-enoyl-ACP + Water | cytosol | 4.2.1.59 | - | -
5mthex2eACP[c][e]:nad[c]P+ oxidoreductase (A-specific) | 5-methyl-trans-hex-2-enoyl-ACP + proton + Nicotinamide adenine dinucleotide phosphate - reduced => 5-methyl-hexanoyl-ACP + Nicotinamide adenine dinucleotide phosphate | cytosol | 1.3.1.10 | - | -
5-methyl-hexanoyl-ACPmalonyl-[acyl-carrier-protein] C-acyltransferase (decarboxylating) | 5-methyl-hexanoyl-ACP + proton + Malonyl-[acyl-carrier protein] => 7-methyl-3-oxo-octanoyl-ACP + acyl carrier protein + Carbon dioxide | cytosol | 2.3.1.41 | BN346_RS03930 and BN346_RS03955 | -
7-methyl-3-oxo-octanoyl-ACPNADP+ oxidoreductase | 7-methyl-3-oxo-octanoyl-ACP + proton + Nicotinamide adenine dinucleotide phosphate - reduced <=> 7-methyl-3-hydroxy-octanoyl-ACP + Nicotinamide adenine dinucleotide phosphate | cytosol | 1.1.1.100 | BN346_RS16760 or BN346_RS06175 or BN346_RS06670 or BN346_RS03935 | -
7-methyl-3-hydroxy-octanoyl-ACP hydro-lyase | 7-methyl-3-hydroxy-octanoyl-ACP => 7-methyl-trans-oct-2-enoyl-ACP + Water | cytosol | 4.2.1.59 | - | -
7mtoct2eACP[c][e]:nad[c]P+ oxidoreductase (A-specific) | 7-methyl-trans-oct-2-enoyl-ACP + proton + Nicotinamide adenine dinucleotide phosphate - reduced => 7-methyl-octanoyl-ACP + Nicotinamide adenine dinucleotide phosphate | cytosol | 1.3.1.10 | - | -
7-methyl-octanoyl-ACPmalonyl-[acyl-carrier-protein] C-acyltransferase (decarboxylating) | 7-methyl-octanoyl-ACP + proton + Malonyl-[acyl-carrier protein] => 9-methyl-3-oxo-decanoyl-ACP + acyl carrier protein + Carbon dioxide | cytosol | 2.3.1.41 | BN346_RS03930 and BN346_RS03955 | -
9-methyl-3-oxo-decanoyl-ACPNADP+ oxidoreductase | 9-methyl-3-oxo-decanoyl-ACP + proton + Nicotinamide adenine dinucleotide phosphate - reduced <=> 9-methyl-3-hydroxy-decanoyl-ACP + Nicotinamide adenine dinucleotide phosphate | cytosol | 1.1.1.100 | BN346_RS16760 or BN346_RS06175 or BN346_RS06670 or BN346_RS03935 | -
9-methyl-3-hydroxy-decanoyl-ACP hydro-lyase | 9-methyl-3-hydroxy-decanoyl-ACP => 9-methyl-trans-dec-2-enoyl-ACP + Water | cytosol | 4.2.1.59 | - | -
9mtdec2eACP[c][e]:nad[c]P+ oxidoreductase (A-specific | 9-methyl-trans-dec-2-enoyl-ACP + proton + Nicotinamide adenine dinucleotide phosphate - reduced => 9-methyl-decanoyl-ACP + Nicotinamide adenine dinucleotide phosphate | cytosol | 1.3.1.10 | - | -
9-methyl-decanoyl-ACPmalonyl-[acyl-carrier-protein] C-acyltransferase (decarboxylating) | 9-methyl-decanoyl-ACP + proton + Malonyl-[acyl-carrier protein] => 11-methyl-3-oxo-dodecanoyl-ACP + acyl carrier protein + Carbon dioxide | cytosol | 2.3.1.41 | BN346_RS03930 and BN346_RS03955 | -
11-methyl-3-oxo-dodecanoyl-ACPNADP+ oxidoreductase | 11-methyl-3-oxo-dodecanoyl-ACP + proton + Nicotinamide adenine dinucleotide phosphate - reduced <=> 11-methyl-3-hydroxy-dodecanoyl-ACP + Nicotinamide adenine dinucleotide phosphate | cytosol | 1.1.1.100 | BN346_RS03935 or BN346_RS06670 or BN346_RS06175 or BN346_RS16760 | -
11-methyl-3-hydroxy-dodecanoyl-ACP hydro-lyase | 11-methyl-3-hydroxy-dodecanoyl-ACP => 11-methyl-trans-dodec-2-enoyl-ACP + Water | cytosol | 4.2.1.59 | - | -
11mtddec2eACP[c][e]:nad[c]P+ oxidoreductase (A-specific) | 11-methyl-trans-dodec-2-enoyl-ACP + proton + Nicotinamide adenine dinucleotide phosphate - reduced => 11-methyl-dodecanoyl-ACP + Nicotinamide adenine dinucleotide phosphate | cytosol | 1.3.1.10 | - | -
11-methyl-dodecanoyl-ACPmalonyl-[acyl-carrier-protein] C-acyltransferase (decarboxylating) | 11-methyl-dodecanoyl-ACP + proton + Malonyl-[acyl-carrier protein] => 13-methyl-3-oxo-tetra-decanoyl-ACP + acyl carrier protein + Carbon dioxide | cytosol | 2.3.1.41 | BN346_RS03955 and BN346_RS03930 | -
13-methyl-3-oxo-tetra-decanoyl-ACPNADP+ oxidoreductase | 13-methyl-3-oxo-tetra-decanoyl-ACP + proton + Nicotinamide adenine dinucleotide phosphate - reduced <=> 13-methyl-3-hydroxy-tetra-decanoyl-ACP + Nicotinamide adenine dinucleotide phosphate | cytosol | 1.1.1.100 | BN346_RS16760 or BN346_RS06175 or BN346_RS06670 or BN346_RS03935 | -
13-methyl-3-hydroxy-tetra-decanoyl-ACP hydro-lyase | 13-methyl-3-hydroxy-tetra-decanoyl-ACP => 13-methyl-trans-tetra-dec-2-enoyl-ACP + Water | cytosol | 4.2.1.59 | - | -
13mtmrs2eACP[c][e]:nad[c]P+ oxidoreductase (A-specific) | 13-methyl-trans-tetra-dec-2-enoyl-ACP + proton + Nicotinamide adenine dinucleotide phosphate - reduced => 13-methyl-tetra-decanoyl-ACP + Nicotinamide adenine dinucleotide phosphate | cytosol | 1.3.1.10 | - | -
13-methyl-tetra-decanoyl-ACPmalonyl-[acyl-carrier-protein] C-acyltransferase (decarboxylating) | 13-methyl-tetra-decanoyl-ACP + proton + Malonyl-[acyl-carrier protein] => 15-methyl-3-oxo-hexa-decanoyl-ACP + acyl carrier protein + Carbon dioxide | cytosol | 2.3.1.41 | BN346_RS03955 and BN346_RS03930 | -
15-methyl-3-oxo-hexa-decanoyl-ACPNADP+ oxidoreductase | 15-methyl-3-oxo-hexa-decanoyl-ACP + proton + Nicotinamide adenine dinucleotide phosphate - reduced <=> 15-methyl-3-hydroxy-hexa-decanoyl-ACP + Nicotinamide adenine dinucleotide phosphate | cytosol | 1.1.1.100 | BN346_RS03935 or BN346_RS06670 or BN346_RS06175 or BN346_RS16760 | -
15-methyl-3-hydroxy-hexa-decanoyl-ACP hydro-lyase | 15-methyl-3-hydroxy-hexa-decanoyl-ACP => 15-methyl-trans-hexa-dec-2-enoyl-ACP + Water | cytosol | 4.2.1.59 | - | -
15mtpalm2eACP[c][e]:nad[c]P+ oxidoreductase (A-specific) | 15-methyl-trans-hexa-dec-2-enoyl-ACP + proton + Nicotinamide adenine dinucleotide phosphate - reduced => 15-methyl-hexa-decanoyl-ACP + Nicotinamide adenine dinucleotide phosphate | cytosol | 1.3.1.10 | - | -
4-methyl-3-oxo-hexanoyl-ACPmalonyl-[acyl-carrier-protein] C-acyltransferase (decarboxylating) | 2-methylbutanoyl-ACP,2-methylbutyryl-ACP + proton + Malonyl-[acyl-carrier protein] => 4-methyl-3-oxo-hexanoyl-ACP + acyl carrier protein + Carbon dioxide | cytosol | 2.3.1.41 | BN346_RS03955 and BN346_RS03930 | -
4-methyl-3-oxo-hexanoyl-ACPNADP+ oxidoreductase | 4-methyl-3-oxo-hexanoyl-ACP + proton + Nicotinamide adenine dinucleotide phosphate - reduced <=> 4-methyl-3-hydroxy-hexanoyl-ACP + Nicotinamide adenine dinucleotide phosphate | cytosol | 1.1.1.100 | BN346_RS06670 or BN346_RS03935 or BN346_RS16760 or BN346_RS06175 | -
4-methyl-3-hydroxy-hexanoyl-ACP hydro-lyase | 4-methyl-3-hydroxy-hexanoyl-ACP => 4-methyl-trans-hex-2-enoyl-ACP + Water | cytosol | 4.2.1.59 | - | -
4mthex2eACP[c][e]:nad[c]P+ oxidoreductase (A-specific) | 4-methyl-trans-hex-2-enoyl-ACP + proton + Nicotinamide adenine dinucleotide phosphate - reduced => 4-methyl-hexanoyl-ACP + Nicotinamide adenine dinucleotide phosphate | cytosol | 1.3.1.10 | - | -
4-methyl-hexanoyl-ACPmalonyl-[acyl-carrier-protein] C-acyltransferase (decarboxylating) | 4-methyl-hexanoyl-ACP + proton + Malonyl-[acyl-carrier protein] => 6-methyl-3-oxo-octanoyl-ACP + acyl carrier protein + Carbon dioxide | cytosol | 2.3.1.41 | BN346_RS03955 and BN346_RS03930 | -
6-methyl-3-oxo-octanoyl-ACPNADP+ oxidoreductase | 6-methyl-3-oxo-octanoyl-ACP + proton + Nicotinamide adenine dinucleotide phosphate - reduced <=> 6-methyl-3-hydroxy-octanoyl-ACP + Nicotinamide adenine dinucleotide phosphate | cytosol | 1.1.1.100 | BN346_RS03935 or BN346_RS06670 or BN346_RS06175 or BN346_RS16760 | -
6-methyl-3-hydroxy-octanoyl-ACP hydro-lyase | 6-methyl-3-hydroxy-octanoyl-ACP => 6-methyl-trans-oct-2-enoyl-ACP + Water | cytosol | 4.2.1.59 | - | -
6mtoct2eACP[c][e]:nad[c]P+ oxidoreductase (A-specific) | 6-methyl-trans-oct-2-enoyl-ACP + proton + Nicotinamide adenine dinucleotide phosphate - reduced => 6-methyl-octanoyl-ACP + Nicotinamide adenine dinucleotide phosphate | cytosol | 1.3.1.10 | - | -
6-methyl-octanoyl-ACPmalonyl-[acyl-carrier-protein] C-acyltransferase (decarboxylating) | 6-methyl-octanoyl-ACP + proton + Malonyl-[acyl-carrier protein] => 8-methyl-3-oxo-decanoyl-ACP + acyl carrier protein + Carbon dioxide | cytosol | 2.3.1.41 | BN346_RS03955 and BN346_RS03930 | -
8-methyl-3-oxo-decanoyl-ACPNADP+ oxidoreductase | 8-methyl-3-oxo-decanoyl-ACP + proton + Nicotinamide adenine dinucleotide phosphate - reduced <=> 8-methyl-3-hydroxy-decanoyl-ACP + Nicotinamide adenine dinucleotide phosphate | cytosol | 1.1.1.100 | BN346_RS16760 or BN346_RS06175 or BN346_RS06670 or BN346_RS03935 | -
8-methyl-3-hydroxy-decanoyl-ACP hydro-lyase | 8-methyl-3-hydroxy-decanoyl-ACP => 8-methyl-trans-dec-2-enoyl-ACP + Water | cytosol | 4.2.1.59 | - | -
8mtdec2eACP[c][e]:nad[c]P+ oxidoreductase (A-specific) | 8-methyl-trans-dec-2-enoyl-ACP + proton + Nicotinamide adenine dinucleotide phosphate - reduced => 8-methyl-decanoyl-ACP + Nicotinamide adenine dinucleotide phosphate | cytosol | 1.3.1.10 | - | -
8-methyl-decanoyl-ACPmalonyl-[acyl-carrier-protein] C-acyltransferase (decarboxylating) | 8-methyl-decanoyl-ACP + proton + Malonyl-[acyl-carrier protein] => 10-methyl-3-oxo-dodecanoyl-ACP + acyl carrier protein + Carbon dioxide | cytosol | 2.3.1.41 | BN346_RS03930 and BN346_RS03955 | -
10-methyl-3-oxo-dodecanoyl-ACPNADP+ oxidoreductase | 10-methyl-3-oxo-dodecanoyl-ACP + proton + Nicotinamide adenine dinucleotide phosphate - reduced <=> 10-methyl-3-hydroxy-dodecanoyl-ACP + Nicotinamide adenine dinucleotide phosphate | cytosol | 1.1.1.100 | BN346_RS06175 or BN346_RS16760 or BN346_RS03935 or BN346_RS06670 | -
10-methyl-3-hydroxy-dodecanoyl-ACP hydro-lyase | 10-methyl-3-hydroxy-dodecanoyl-ACP => 10-methyl-trans-dodec-2-enoyl-ACP + Water | cytosol | 4.2.1.59 | - | -
10mtddec2eACP[c][e]:nad[c]P+ oxidoreductase (A-specific) | 10-methyl-trans-dodec-2-enoyl-ACP + proton + Nicotinamide adenine dinucleotide phosphate - reduced => 10-methyl-dodecanoyl-ACP + Nicotinamide adenine dinucleotide phosphate | cytosol | 1.3.1.10 | - | -
10-methyl-dodecanoyl-ACPmalonyl-[acyl-carrier-protein] C-acyltransferase (decarboxylating) | 10-methyl-dodecanoyl-ACP + proton + Malonyl-[acyl-carrier protein] => 12-methyl-3-oxo-tetra-decanoyl-ACP + acyl carrier protein + Carbon dioxide | cytosol | 2.3.1.41 | BN346_RS03930 and BN346_RS03955 | -
12-methyl-3-oxo-tetra-decanoyl-ACPNADP+ oxidoreductase | 12-methyl-3-oxo-tetra-decanoyl-ACP + proton + Nicotinamide adenine dinucleotide phosphate - reduced <=> 12-methyl-3-hydroxy-tetra-decanoyl-ACP + Nicotinamide adenine dinucleotide phosphate | cytosol | 1.1.1.100 | BN346_RS16760 or BN346_RS06175 or BN346_RS06670 or BN346_RS03935 | -
12-methyl-3-hydroxy-tetra-decanoyl-ACP hydro-lyase | 12-methyl-3-hydroxy-tetra-decanoyl-ACP => 12-methyl-trans-tetra-dec-2-enoyl-ACP + Water | cytosol | 4.2.1.59 | - | -
12mtmrs2eACP[c][e]:nad[c]P+ oxidoreductase (A-specific) | 12-methyl-trans-tetra-dec-2-enoyl-ACP + proton + Nicotinamide adenine dinucleotide phosphate - reduced => 12-methyl-tetra-decanoyl-ACP + Nicotinamide adenine dinucleotide phosphate | cytosol | 1.3.1.10 | - | -
12-methyl-tetra-decanoyl-ACPmalonyl-[acyl-carrier-protein] C-acyltransferase (decarboxylating) | 12-methyl-tetra-decanoyl-ACP + proton + Malonyl-[acyl-carrier protein] => 14-methyl-3-oxo-hexa-decanoyl-ACP + acyl carrier protein + Carbon dioxide | cytosol | 2.3.1.41 | BN346_RS03930 and BN346_RS03955 | -
14-methyl-3-oxo-hexa-decanoyl-ACPNADP+ oxidoreductase | 14-methyl-3-oxo-hexa-decanoyl-ACP + proton + Nicotinamide adenine dinucleotide phosphate - reduced <=> 14-methyl-3-hydroxy-hexa-decanoyl-ACP + Nicotinamide adenine dinucleotide phosphate | cytosol | 1.1.1.100 | BN346_RS16760 or BN346_RS06175 or BN346_RS06670 or BN346_RS03935 | -
14-methyl-3-hydroxy-hexa-decanoyl-ACP hydro-lyase | 14-methyl-3-hydroxy-hexa-decanoyl-ACP => 14-methyl-trans-hexa-dec-2-enoyl-ACP + Water | cytosol | 4.2.1.59 | - | -
14mtpalm2eACP[c][e]:nad[c]P+ oxidoreductase (A-specific) | 14-methyl-trans-hexa-dec-2-enoyl-ACP + proton + Nicotinamide adenine dinucleotide phosphate - reduced => 14-methyl-hexa-decanoyl-ACP + Nicotinamide adenine dinucleotide phosphate | cytosol | 1.3.1.10 | - | -
4-methyl-pentanoyl-ACPmalonyl-[acyl-carrier-protein] C-acyltransferase (decarboxylating) | 4-methyl-pentanoyl-ACP + proton + Malonyl-[acyl-carrier protein] => 6-methyl-3-oxo-heptanoyl-ACP + acyl carrier protein + Carbon dioxide | cytosol | 2.3.1.41 | BN346_RS03955 and BN346_RS03930 | -
6-methyl-3-oxo-heptanoyl-ACPNADP+ oxidoreductase | 6-methyl-3-oxo-heptanoyl-ACP + proton + Nicotinamide adenine dinucleotide phosphate - reduced <=> 6-methyl-3-hydroxy-heptanoyl-ACP + Nicotinamide adenine dinucleotide phosphate | cytosol | 1.1.1.100 | BN346_RS06175 or BN346_RS16760 or BN346_RS03935 or BN346_RS06670 | -
3-oxoacyl-[acyl-carrier-protein] synthase (n-C6:0) | Butyryl-ACP (n-C4:0ACP) + proton + Malonyl-[acyl-carrier protein] => 3-Oxohexanoyl-[acyl-carrier protein] + acyl carrier protein + Carbon dioxide | cytosol | 2.3.1.41 | BN346_RS03955 and BN346_RS03930 | -
3-oxoacyl-[acyl-carrier-protein] reductase (n-C6:0) | 3-Oxohexanoyl-[acyl-carrier protein] + proton + Nicotinamide adenine dinucleotide phosphate - reduced <=> (R)-3-Hydroxyhexanoyl-[acyl-carrier protein] + Nicotinamide adenine dinucleotide phosphate | cytosol | 1.1.1.100 | BN346_RS06670 or BN346_RS03935 or BN346_RS16760 or BN346_RS06175 | -
6-methyl-heptanoyl-ACPmalonyl-[acyl-carrier-protein] C-acyltransferase (decarboxylating) | 6-methyl-heptanoyl-ACP + proton + Malonyl-[acyl-carrier protein] => 8-methyl-3-oxo-nonanoyl-ACP + acyl carrier protein + Carbon dioxide | cytosol | 2.3.1.41 | BN346_RS03930 and BN346_RS03955 | -
8-methyl-3-oxo-nonanoyl-ACPNADP+ oxidoreductase | 8-methyl-3-oxo-nonanoyl-ACP + proton + Nicotinamide adenine dinucleotide phosphate - reduced <=> 8-methyl-3-hydroxy-nonanoyl-ACP + Nicotinamide adenine dinucleotide phosphate | cytosol | 1.1.1.100 | BN346_RS06670 or BN346_RS03935 or BN346_RS16760 or BN346_RS06175 | -
3-oxoacyl-[acyl-carrier-protein] synthase (n-C8:0) | proton + Hexanoyl-ACP (n-C6:0ACP) + Malonyl-[acyl-carrier protein] => 3-Oxooctanoyl-[acyl-carrier protein] + acyl carrier protein + Carbon dioxide | cytosol | 2.3.1.41 | BN346_RS03930 and BN346_RS03955 | -
3-oxoacyl-[acyl-carrier-protein] reductase (n-C8:0) | 3-Oxooctanoyl-[acyl-carrier protein] + proton + Nicotinamide adenine dinucleotide phosphate - reduced <=> (R)-3-Hydroxyoctanoyl-[acyl-carrier protein] + Nicotinamide adenine dinucleotide phosphate | cytosol | 1.1.1.100 | BN346_RS03935 or BN346_RS06670 or BN346_RS06175 or BN346_RS16760 | -
8-methyl-nonanoyl-ACPmalonyl-[acyl-carrier-protein] C-acyltransferase (decarboxylating) | 8-methyl-nonanoyl-ACP + proton + Malonyl-[acyl-carrier protein] => 10-methyl-3-oxo-undecanoyl-ACP + acyl carrier protein + Carbon dioxide | cytosol | 2.3.1.41 | BN346_RS03930 and BN346_RS03955 | -
10-methyl-3-oxo-undecanoyl-ACPNADP+ oxidoreductase | 10-methyl-3-oxo-undecanoyl-ACP + proton + Nicotinamide adenine dinucleotide phosphate - reduced <=> 10-methyl-3-hydroxy-undecanoyl-ACP + Nicotinamide adenine dinucleotide phosphate | cytosol | 1.1.1.100 | BN346_RS16760 or BN346_RS06175 or BN346_RS06670 or BN346_RS03935 | -
3-hydroxyacyl-CoA ((R)-3-hydroxybutanoyl-CoA) | (R)-3-hydroxybutanoyl-CoA(4-) <=> crotonoyl-CoA(4-) + Water | cytosol | 4.2.1.55 | BN346_RS04200 | -
Fatty-Acid- Coenzyme A Ligase (Tetradecanoate) | ATP + Coenzyme A + tetradecanoate (n-C14:0) => AMP + Diphosphate + Tetradecanoyl-CoA (n-C14:0CoA) | cytosol | 6.2.1.3 | BN346_RS11570 | -
C160 Fatty Acid Activation | ATP + Coenzyme A + Hexadecanoate (n-C16:0) => AMP + Palmitoyl-CoA (n-C16:0CoA) + Diphosphate | cytosol | 6.2.1.3 | BN346_RS11570 | -
Fatty-Acid- Coenzyme A Ligase (Hexadecenoate) | ATP + Coenzyme A + Hexadecenoate (n-C16:1) <=> AMP + Hexadecenoyl-CoA (n-C16:1CoA) + Diphosphate | cytosol | - | BN346_RS11570 | -
C180 Fatty Acid Activation | ATP + Coenzyme A + octadecanoate (n-C18:0) => AMP + Diphosphate + Stearoyl-CoA (n-C18:0CoA) | cytosol | 6.2.1.3 | BN346_RS11570 | -
C181 Fatty Acid Activation | ATP + Coenzyme A + octadecenoate (n-C18:1) => AMP + Octadecenoyl-CoA (n-C18:1CoA) + Diphosphate | cytosol | 6.2.1.3 | BN346_RS11570 | -
fatty-acid--CoA ligase (ANTEISO15) | ATP + Coenzyme A + Fatty acid (Anteiso-C15:0) <=> fa4coa,Anteiso-C15:0 CoA Anteisopentadecanoyl-CoA + AMP + Diphosphate | cytosol | 6.2.1.3 | BN346_RS11570 | -
fatty-acid--CoA ligase (ANTEISO17) | ATP + Coenzyme A + Fatty acid (Anteiso-C17:0) <=> fa12coa,Anteiso-C17:0 CoA Anteisoheptadecanoyl-CoA + AMP + Diphosphate | cytosol | 6.2.1.3 | BN346_RS11570 | -
fatty-acid--CoA ligase (ISO14) | ATP + Coenzyme A + Fatty acid (Iso-C14:0) <=> AMP + fa1coa,Iso-C14:0 CoA Isotetradecanoyl-CoA + Diphosphate | cytosol | 6.2.1.3 | BN346_RS11570 | -
fatty-acid--CoA ligase (ISO15) | ATP + Coenzyme A + Fatty acid (Iso-C15:0) <=> AMP + fa3coa,Iso-C15:0 CoA Isopentadecanoyl-CoA + Diphosphate | cytosol | 6.2.1.3 | BN346_RS11570 | -
fatty-acid--CoA ligase (ISO16) | ATP + Coenzyme A + Fatty acid (iso-C16:0) <=> AMP + fa6coa,Iso-C16:0 CoA Isohexadecanoyl-CoA + Diphosphate | cytosol | 6.2.1.3 | BN346_RS11570 | -
fatty-acid--CoA ligase (ISO17) | ATP + Coenzyme A + Fatty acid (Iso-C17:0) <=> AMP + fa11coa, Iso-C17:0 CoA Isoheptadecanoyl-CoA + Diphosphate | cytosol | 6.2.1.3 | BN346_RS11570 | -
beta-ketoacyl-ACP synthase | Acetyl-ACP + proton + Malonyl-[acyl-carrier protein] => acyl carrier protein + Acetoacetyl-ACP + Carbon dioxide | cytosol | 2.3.1.41 | BN346_RS03955 and BN346_RS03930 | -
3-oxoacyl-[acyl-carrier-protein] reductase (n-C4:0) | Acetoacetyl-ACP + proton + Nicotinamide adenine dinucleotide phosphate - reduced <=> (3R)-3-Hydroxyacyl-[acyl-carrier protein] + Nicotinamide adenine dinucleotide phosphate | cytosol | 1.1.1.100 | BN346_RS06670 or BN346_RS03935 or BN346_RS16760 or BN346_RS06175 | -

Genes: BN346_RS03935, BN346_RS06670, BN346_RS06175, BN346_RS16760, BN346_RS03955, BN346_RS03930, BN346_RS04200, BN346_RS11570

Subsystem: Fatty acid synthesis